Beta-carotene biosynthesis in Pyronema omphalodes CBS 100304

Class: Carotenoid biosynthesis. Proteins placed by automatic annotation (unreviewed entries).

Member: lycopene beta-cyclase (EC 5.5.1.19); 15-cis-phytoene synthase (EC 2.5.1.32). Genes: PCON_03423 (U4LBS9)
  all-trans-lycopene = gamma-carotene [RHEA:32219]
  gamma-carotene = all-trans-beta-carotene [RHEA:32239]
  2 (2E,6E,10E)-geranylgeranyl diphosphate = 15-cis-phytoene + 2 diphosphate [RHEA:34475]
